Pathway: Pyruvate metabolism - Lolium perenne (perennial ryegrass)
KEGG pathway lper00620
Organism: Lolium perenne (perennial ryegrass) (Eukaryotes > Plants > Monocots > Grass family)
Derived from the reference map by orthology, which does not show that the pathway is active here.
Class: Metabolism > Carbohydrate metabolism

C4-dicarboxylic acid cycle, NADP - malic enzyme type (module M00172, complete in this genome):
(1) Phosphoenolpyruvate => Oxaloacetate. Orthophosphate + Oxaloacetate <=> H2O + Phosphoenolpyruvate + CO2 (R00345, EC 4.1.1.31). Catalysed by phosphoenolpyruvate carboxylase: 127313955, 127340731, 127341737, 127320969, 127343950, 127300633.
(2) Oxaloacetate <=> (S)-Malate. (S)-Malate + NADP+ <=> Oxaloacetate + NADPH + H+ (R00343, EC 1.1.1.82). Catalysed by malate dehydrogenase (NADP+): 127315407.
(3) (S)-Malate <=> Pyruvate + CO2. (S)-Malate + NADP+ <=> Pyruvate + CO2 + NADPH + H+ (R00216, EC 1.1.1.40). Catalysed by malate dehydrogenase (oxaloacetate-decarboxylating)(NADP+): 127295266, 127341531, 127343641, 127343810.
(4) Pyruvate <=> Phosphoenolpyruvate. ATP + Pyruvate + Orthophosphate <=> AMP + Phosphoenolpyruvate + Diphosphate (R00206, EC 2.7.9.1). Catalysed by pyruvate, orthophosphate dikinase: 127314555.

Pyruvate oxidation, pyruvate => acetyl-CoA (module M00307, complete in this genome):
(1) Pyruvate + Thiamin diphosphate => 2-(alpha-Hydroxyethyl)thiamine diphosphate. Pyruvate + Thiamin diphosphate <=> 2-(alpha-Hydroxyethyl)thiamine diphosphate + CO2 (R00014, EC 1.2.4.1). Catalysed by pyruvate dehydrogenase E1 component subunit alpha: 127317433, 127305129, 127306173, 127330898; pyruvate dehydrogenase E1 component subunit beta: 127293695, 127316572, 127298548, 127302354.
(2) 2-(alpha-Hydroxyethyl)thiamine diphosphate + Enzyme N6-(lipoyl)lysine <=> [Dihydrolipoyllysine-residue acetyltransferase] S-acetyldihydrolipoyllysine + Thiamin diphosphate (R03270, EC 1.2.4.1). Catalysed by pyruvate dehydrogenase E1 component subunit alpha: 127317433, 127305129, 127306173, 127330898; pyruvate dehydrogenase E1 component subunit beta: 127293695, 127316572, 127298548, 127302354.
(3) [Dihydrolipoyllysine-residue acetyltransferase] S-acetyldihydrolipoyllysine <=> Acetyl-CoA + Enzyme N6-(dihydrolipoyl)lysine. Acetyl-CoA + Enzyme N6-(dihydrolipoyl)lysine <=> CoA + [Dihydrolipoyllysine-residue acetyltransferase] S-acetyldihydrolipoyllysine (R02569, EC 2.3.1.12). Catalysed by pyruvate dehydrogenase E2 component (dihydrolipoyllysine-residue acetyltransferase): 127311683, 127314779, 127299644, 127301325, 127301735, 127308977.
- Alternative to steps 1-3: Pyruvate => Acetyl-CoA. Pyruvate + CoA + NAD+ <=> Acetyl-CoA + CO2 + NADH + H+ (R00209, EC 1.2.1.104). Catalysed by pyruvate dehydrogenase E1 component subunit alpha: 127317433, 127305129, 127306173, 127330898; pyruvate dehydrogenase E1 component subunit beta: 127293695, 127316572, 127298548, 127302354; dihydrolipoyl dehydrogenase: 127326972, 127327076, 127291795, 127292417; pyruvate dehydrogenase E2 component (dihydrolipoyllysine-residue acetyltransferase): 127311683, 127314779, 127299644, 127301325, 127301735, 127308977.
(4) Enzyme N6-(dihydrolipoyl)lysine <=> Enzyme N6-(lipoyl)lysine. Enzyme N6-(dihydrolipoyl)lysine + NAD+ <=> Enzyme N6-(lipoyl)lysine + NADH + H+ (R07618, EC 1.8.1.4). Catalysed by dihydrolipoyl dehydrogenase: 127326972, 127327076, 127291795, 127292417.

Further reactions:
- Oxaloacetate <=> (S)-Malate. (S)-Malate + NAD+ <=> Oxaloacetate + NADH + H+ (R00342, EC 1.1.1.37). Catalysed by malate dehydrogenase: 127335844, 127300519; malate dehydrogenase: 127343139, 127301695, 127326333, 127327740, 127292626.
- Phosphoenolpyruvate => Pyruvate. ATP + Pyruvate <=> ADP + Phosphoenolpyruvate (R00200, EC 2.7.1.40). Catalysed by pyruvate kinase: 127293515, 127294085, 127295483, 127337140, 127342526, 127343186, 127299873, 127321978, 127310743.
- Acetyl phosphate => Acetate. Acetyl phosphate + H2O <=> Acetate + Orthophosphate (R00317, EC 3.6.1.7). Catalysed by acylphosphatase: 127317326.
- Acetate <=> Acetyl adenylate. ATP + Acetate <=> Diphosphate + Acetyl adenylate (R00316, EC 6.2.1.1). Catalysed by acetyl-CoA synthetase: 127321113, 127334656; acetate/butyrate---CoA ligase: 127295652, 127295653.
- Acetyl adenylate <=> Acetyl-CoA. Acetyl adenylate + CoA <=> AMP + Acetyl-CoA (R00236, EC 6.2.1.1). Catalysed by acetyl-CoA synthetase: 127321113, 127334656; acetate/butyrate---CoA ligase: 127295652, 127295653.
- Acetyl-CoA => Acetoacetyl-CoA. 2 Acetyl-CoA <=> CoA + Acetoacetyl-CoA (R00238, EC 2.3.1.9). Catalysed by acetyl-CoA C-acetyltransferase: 127340724, 127300405, 127330993.
- Acetyl-CoA => (S)-Malate. (S)-Malate + CoA <=> Acetyl-CoA + H2O + Glyoxylate (R00472, EC 2.3.3.9). Catalysed by malate synthase: 127335328.
- (S)-Malate <=> Pyruvate. (S)-Malate + NAD+ <=> Pyruvate + CO2 + NADH + H+ (R00214, EC 1.1.1.39). Catalysed by malate dehydrogenase (decarboxylating): 127302967, 127333761.
- Acetyl-CoA => Malonyl-CoA. ATP + Acetyl-CoA + HCO3- <=> ADP + Orthophosphate + Malonyl-CoA (R00742, EC 6.4.1.2). Catalysed by acetyl-CoA carboxylase / biotin carboxylase 1: 127325954, 127331194.
- Acetyl-CoA => alpha-Isopropylmalate. alpha-Isopropylmalate + CoA <=> Acetyl-CoA + 3-Methyl-2-oxobutanoic acid + H2O (R01213, EC 2.3.3.13). Catalysed by 2-isopropylmalate synthase: 127302660.
- (R)-Lactate => Pyruvate. (R)-Lactate + 2 Ferricytochrome c <=> Pyruvate + 2 Ferrocytochrome c + 2 H+ (R00197, EC 1.1.2.4). Catalysed by D-lactate dehydrogenase (cytochrome): 127333860.
- Oxaloacetate <=> Phosphoenolpyruvate. ATP + Oxaloacetate <=> ADP + Phosphoenolpyruvate + CO2 (R00341, EC 4.1.1.49). Catalysed by phosphoenolpyruvate carboxykinase (ATP): 127296191.
- Phosphoenolpyruvate => Pyruvate. Nucleoside triphosphate + Pyruvate <=> NDP + Phosphoenolpyruvate (R02320, EC 2.7.1.40). Catalysed by pyruvate kinase: 127293515, 127294085, 127295483, 127337140, 127342526, 127343186, 127299873, 127321978, 127310743.
- (S)-Malate <=> Fumarate. (S)-Malate <=> Fumarate + H2O (R01082, EC 4.2.1.2). Catalysed by fumarate hydratase, class II: 127295475, 127331567.
- (S)-Lactate <=> Pyruvate. (S)-Lactate + NAD+ <=> Pyruvate + NADH + H+ (R00703, EC 1.1.1.27). Catalysed by L-lactate dehydrogenase: 127317694, 127327204.
- Ethanol <=> Acetaldehyde. Ethanol + NADP+ <=> Acetaldehyde + NADPH + H+ (R00746, EC 1.1.1.2). Catalysed by alcohol dehydrogenase (NADP+): 127294820, 127319396, 127322075, 127322083, 127322087, 127322111, 127322117, 127322148, 127344459, 127344460, 127344461.
- Acetaldehyde <=> Acetate. Acetaldehyde + NAD+ + H2O <=> Acetate + NADH + H+ (R00710, EC 1.2.1.3). Catalysed by aldehyde dehydrogenase (NAD+): 127294803, 127335770, 127317280, 127299665, 127306282, 127306899, 127306903; aldehyde dehydrogenase family 7 member A1: 127301419.
- Ethanol <=> Acetaldehyde. Ethanol + NAD+ <=> Acetaldehyde + NADH + H+ (R00754, EC 1.1.1.1). Catalysed by alcohol dehydrogenase: 127345651, 127306969; S-(hydroxymethyl)glutathione dehydrogenase / alcohol dehydrogenase: 127297044, 127297048, 127305373, 127332601, 127332602; alcohol dehydrogenase class-P: 127345651, 127306969, 127294100, 127294101, 127294103, 127294104, 127294105, 127326240, 127331230, 127331235.
- (R)-S-Lactoylglutathione => (R)-Lactate. (R)-S-Lactoylglutathione + H2O <=> Glutathione + (R)-Lactate (R01736, EC 3.1.2.6). Catalysed by hydroxyacylglutathione hydrolase: 127294942, 127302435.
- Methylglyoxal => (R)-Lactate. (R)-Lactate <=> Methylglyoxal + H2O (R09796, EC 4.2.1.130). Catalysed by D-lactate dehydratase: 127337224.
- (R)-S-Lactoylglutathione <=> Methylglyoxal. (R)-S-Lactoylglutathione <=> Glutathione + Methylglyoxal (R02530, EC 4.4.1.5). Catalysed by lactoylglutathione lyase: 127314612, 127296741, 127320948, 127331201.

Compounds on the reference map, across all species:
Pyruvate; Acetyl-CoA; Acetate; Oxaloacetate; Succinate; Formate; Thiamin diphosphate; Phosphoenolpyruvate; Malonyl-CoA; Acetaldehyde; Fumarate; (S)-Malate; (S)-Lactate; Acetyl phosphate; (R)-Lactate; Acetoacetyl-CoA; (S)-Lactaldehyde; Ethanol; Methylglyoxal; (R)-Lactaldehyde; (R)-2-Hydroxybutane-1,2,4-tricarboxylate; (R)-2-Ethylmalate; alpha-Isopropylmalate; Acetylenedicarboxylate; (R)-S-Lactoylglutathione; 2-Hydroxyethylenedicarboxylate; 2-(alpha-Hydroxyethyl)thiamine diphosphate; Acetyl adenylate; 2-Propylmalate; Enzyme N6-(lipoyl)lysine; Enzyme N6-(dihydrolipoyl)lysine; [Dihydrolipoyllysine-residue acetyltransferase] S-acetyldihydrolipoyllysine

Modules complete in this genome:
- C4-dicarboxylic acid cycle, NADP - malic enzyme type (M00172)
- CAM (Crassulacean acid metabolism), dark (M00168)
- Pyruvate oxidation, pyruvate => acetyl-CoA (M00307)
- CAM (Crassulacean acid metabolism), light (M00169)

Related pathways:
- Glycolysis / Gluconeogenesis; Citrate cycle (TCA cycle); Fatty acid biosynthesis; Alanine, aspartate and glutamate metabolism; Glycine, serine and threonine metabolism; Valine, leucine and isoleucine biosynthesis; Lysine biosynthesis; Glyoxylate and dicarboxylate metabolism; Propanoate metabolism; Butanoate metabolism; Nicotinate and nicotinamide metabolism
